# Coenzyme metabolism > FMN/FAD biosynthesis > FAD synthetase (RibF)

Organism: Ostreococcus lucimarinus
Source: MapMan bin assignment (Mercator4 X4, Ensembl Plants 39)

Genes assigned to this bin (1):
- OSTLU_5377 (hypothetical protein)

Identifier: 7.10.10
Parent bin: Coenzyme metabolism > FMN/FAD biosynthesis
